A KEGG organism pathway
Organism: Cebidichthys violaceus (monkeyface prickleback) (Eukaryotes > Animals > Fishes > other Teleostei)
Derived from the reference map by orthology, which does not show that the pathway is active here.

[Interactions and regulation (reference wiring, genes placed by orthology)]
* ncbp1 binds ncbp2 and 137866595 [UPF1]/137890743 [UPF1].
* nudt21 binds cpsf6/137887633 [CPSF6_7].
* clp1 binds pcf11.
* The complex of fip1l1b + cpsf3/137884595 [CPSF3] + cpsf2 + cpsf1 + cpsf4 binds the complex of wdr33 + wdr82 + ppp1cc group (ppp1cc, ppp1caa, 137870897 [PPP1C], 137874721 [PPP1C], 137877789 [PPP1C]) + ssu72.
* nxf1a binds nxt2.
* sympk binds the complex of cstf1 + cstf2 + cstf3.
* msi1b group (msi1b, dazap1, 137879518 [MSI], 137886860 [MSI]) binds pabpc4 group (pabpc4, pabpc1l, 137890193 [PABPC], 137890928 [PABPC]).
* etf1a binds the complex of 137866595 [UPF1]/137890743 [UPF1] + upf3b/upf3a.
* The complex of 137866595 [UPF1]/137890743 [UPF1] + upf3b/upf3a binds gspt1l.
* gspt1l binds pabpc4 group.
* smg1 binds ppp2r1bb group (ppp2r1bb, ppp2r3a, ppp2r3c, ppp2r3b, ppp2r5cb, ppp2r5b, ppp2r5eb, ppp2r5ca, ppp2r5d, ppp2r5a, 137867596 [PPP2C], 137875403 [PPP2C], 137888284 [PPP2C]) and smg7.
* smg1 activates 137866595 [UPF1]/137890743 [UPF1] by phosphorylation and binding.
* smg7 binds smg5 and 137866595 [UPF1]/137890743 [UPF1].
* smg5 binds 137866595 [UPF1]/137890743 [UPF1].
* ppp2r1bb group binds smg5 and smg6.
* smg6 binds 137866595 [UPF1]/137890743 [UPF1].

[Genes]
* rnmt (137874263): (RefSeq) mRNA cap guanine-N7 methyltransferase [K00565; EC 2.1.1.56]
* etf1a (137875478): peptide chain release factor subunit 1 [K03265]
* gspt1l (137882468): peptide chain release factor subunit 3 [K03267]
* ppp2r1bb (137872637): serine/threonine-protein phosphatase 2A regulatory subunit A [K03456]
* 137867596: serine\/threonine-protein phosphatase 2A catalytic subunit beta isoform [K04382; EC 3.1.3.16]
* 137875403: serine\/threonine-protein phosphatase 2A catalytic subunit alpha isoform-like [K04382; EC 3.1.3.16]
* 137888284: serine\/threonine-protein phosphatase 2A catalytic subunit alpha isoform [K04382; EC 3.1.3.16]
* sympk (137868341): symplekin [K06100]
* 137870897: serine\/threonine-protein phosphatase PP1-beta catalytic subunit-like [K06269; EC 3.1.3.16]
* 137874721: serine\/threonine-protein phosphatase PP1-beta catalytic subunit [K06269; EC 3.1.3.16]
* ppp1cc (137877515): (RefSeq) serine\/threonine-protein phosphatase PP1-gamma catalytic subunit A [K06269; EC 3.1.3.16]
* 137877789: serine\/threonine-protein phosphatase PP1-beta catalytic subunit-like isoform X1 [K06269; EC 3.1.3.16]
* ppp1caa (137885577): (RefSeq) protein phosphatase 1, catalytic subunit, alpha isozyme a [K06269; EC 3.1.3.16]
* smg1 (137882520): (RefSeq) serine\/threonine-protein kinase SMG1 isoform X1 [K08873; EC 2.7.11.1]
* smg6 (137876457): protein SMG6 [K11124; EC 3.1.-.-]
* smg5 (137866340): protein SMG5 [K11125]
* ppp2r3a (137866436): serine/threonine-protein phosphatase 2A regulatory subunit B'' [K11583]
* ppp2r3c (137877689): serine/threonine-protein phosphatase 2A regulatory subunit B'' [K11583]
* ppp2r3b (137891860): serine/threonine-protein phosphatase 2A regulatory subunit B'' [K11583]
* ppp2r5cb (137871229): serine/threonine-protein phosphatase 2A regulatory subunit B' [K11584]
* ppp2r5b (137874662): serine/threonine-protein phosphatase 2A regulatory subunit B' [K11584]
* ppp2r5eb (137877573): serine/threonine-protein phosphatase 2A regulatory subunit B' [K11584]
* ppp2r5ca (137884509): serine/threonine-protein phosphatase 2A regulatory subunit B' [K11584]
* ppp2r5d (137890290): serine/threonine-protein phosphatase 2A regulatory subunit B' [K11584]
* ppp2r5a (137892330): serine/threonine-protein phosphatase 2A regulatory subunit B' [K11584]
* acin1b (137885906): apoptotic chromatin condensation inducer in the nucleus [K12875]
* acin1a (137892567): apoptotic chromatin condensation inducer in the nucleus [K12875]
* rbm8a (137866330): RNA-binding protein 8A [K12876]
* magoh (137870554): protein mago nashi [K12877]
* 137885256: THO complex subunit 4 [K12881]
* alyref (137885657): THO complex subunit 4 [K12881]
* ncbp1 (137875120): nuclear cap-binding protein subunit 1 [K12882]
* ncbp2 (137870153): nuclear cap-binding protein subunit 2 [K12883]
* eif4a3 (137866669): (RefSeq) eukaryotic initiation factor 4A-III [K13025; EC 5.6.2.7]
* taf15 (137871469): RNA-binding protein FUS [K13098]
* fus (137884024): RNA-binding protein FUS [K13098]
* pnn (137877746): pinin [K13114]
* pabpc4 (137880336): polyadenylate-binding protein [K13126]
* pabpc1l (137887014): polyadenylate-binding protein [K13126]
* 137890193: polyadenylate-binding protein [K13126]
* 137890928: polyadenylate-binding protein [K13126]
* srrm1 (137880286): serine/arginine repetitive matrix protein 1 [K13171]
* rngtt (137870889): (RefSeq) mRNA-capping enzyme [K13917; EC 2.7.7.50, 3.6.1.74]
* nxf1a (137875579): nuclear RNA export factor [K14284]
* nxt2 (137875288): NTF2-related export protein 1/2 [K14285]
* pym1 (137889622): partner of Y14 and mago [K14294]
* casc3 (137884058): protein CASC3 [K14323]
* sap18 (137879102): histone deacetylase complex subunit SAP18 [K14324]
* 137868046: RNA-binding protein with serine-rich domain 1-like [K14325]
* 137866595: regulator of nonsense transcripts 1-like [K14326; EC 5.6.2.5, 5.6.2.3]
* 137890743: regulator of nonsense transcripts 1 isoform X1 [K14326; EC 5.6.2.5, 5.6.2.3]
* upf3b (137875665): regulator of nonsense transcripts 3 [K14328]
* upf3a (137878079): regulator of nonsense transcripts 3 [K14328]
* 137871395: LOW QUALITY PROTEIN: poly(A) polymerase type 3-like [K14376; EC 2.7.7.19]
* papolg (137885161): (RefSeq) poly(A) polymerase gamma [K14376; EC 2.7.7.19]
* pabpn1 (137871740): polyadenylate-binding protein 2 [K14396]
* pabpn1l (137887799): polyadenylate-binding protein 2 [K14396]
* nudt21 (137887771): cleavage and polyadenylation specificity factor subunit 5 [K14397]
* 137887633: cleavage and polyadenylation specificity factor subunit 6/7 [K14398]
* cpsf6 (137888051): cleavage and polyadenylation specificity factor subunit 6/7 [K14398]
* clp1 (137875523): (RefSeq) polyribonucleotide 5'-hydroxyl-kinase Clp1 [K14399; EC 2.7.1.78]
* pcf11 (137888254): pre-mRNA cleavage complex 2 protein Pcf11 [K14400]
* cpsf1 (137887981): cleavage and polyadenylation specificity factor subunit 1 [K14401]
* cpsf2 (137870882): cleavage and polyadenylation specificity factor subunit 2 [K14402]
* cpsf3 (137871358): cleavage and polyadenylation specificity factor subunit 3 [K14403; EC 3.1.27.-]
* 137884595: cleavage and polyadenylation specificity factor subunit 3 [K14403; EC 3.1.27.-]
* cpsf4 (137878498): cleavage and polyadenylation specificity factor subunit 4 [K14404]
* fip1l1b (137885086): pre-mRNA 3'-end-processing factor FIP1 [K14405]
* cstf1 (137873593): cleavage stimulation factor subunit 1 [K14406]
* cstf2 (137875638): cleavage stimulation factor subunit 2 [K14407]
* cstf3 (137887557): cleavage stimulation factor subunit 3 [K14408]
* smg7 (137884328): protein SMG7 [K14409]
* msi1b (137867530): RNA-binding protein Musashi [K14411]
* 137879518: RNA-binding protein Musashi [K14411]
* 137886860: RNA-binding protein Musashi [K14411]
* dazap1 (137890692): RNA-binding protein Musashi [K14411]
* hbs1l (137871156): elongation factor 1 alpha-like protein [K14416]
* wdr82 (137873819): COMPASS component SWD2 [K14962]
* wdr33 (137884373): polyadenylation factor subunit 2 [K15542]
* ssu72 (137873679): (RefSeq) RNA polymerase II subunit A C-terminal domain phosphatase SSU72 [K15544; EC 3.1.3.16]
* ddx19b (137879435): (RefSeq) ATP-dependent RNA helicase DDX19B [K18655; EC 5.6.2.7]
* ddx19a (137889235): (RefSeq) ATP-dependent RNA helicase DDX19A isoform X1 [K18655; EC 5.6.2.7]
* gle1 (137879851): nucleoporin GLE1 [K18723]
* tardbpb (137873799): TAR DNA-binding protein 43 [K23600]
* tardbpa (137889218): TAR DNA-binding protein 43 [K23600]

This pathway is mRNA surveillance pathway - Cebidichthys violaceus (monkeyface prickleback).
KEGG pathway cve03015
Class: Genetic Information Processing > Translation
